MapMan bin: RNA processing > pre-mRNA splicing > U6-associated LSm accessory ribonucleoprotein complex > component LSm7
Species: Davidia involucrata
Database: MapMan bin assignment (PLAZA 5.0)
Identifier: 16.2.3.7
Parent bin: RNA processing > pre-mRNA splicing > U6-associated LSm accessory ribonucleoprotein complex

Genes assigned to this bin (2):
- Dinv43460
- Dinv09372
